One subsystem of EMBL GEMs Intestinibacillus massiliensis type strain Marseille P3216, a genome-scale metabolic model of Intestinibacillus massiliensis type strain Marseille P3216: 5 reactions and 1 gene.
The model file names no subsystems; reactions are grouped by the subsystem or pathway that their identifiers have in BiGG, VMH, KEGG or MetaCyc, so a group may be only a fragment of its pathway.

- Acetyl-CoA + Decanoyl CoA <-> 3-Oxododecanoyl-CoA + CoA in the cytosol. Acetyl CoA C acyltransferase  decanoyl CoA (EC 2.3.1.16), no gene assigned.
- Acetyl-CoA + Dodecanoyl CoA n C120CoA <-> 3-Oxotetradecanoyl-CoA + CoA in the cytosol. Acetyl CoA C acyltransferase  dodecanoyl CoA, no gene assigned.
- O2 + 2 2-Methylbutanoyl-CoA -> 2 H2O + 2 Trans-2-Methylbut-2-enoyl-CoA in the cytosol. Acyl CoA dehydrogenase  2 methylbutnoyl CoA (EC 1.3.99.2), no gene assigned.
- NAD+ + Decanoyl CoA <-> Trans-Dec-2-enoyl-CoA + H+ + NADH in the cytosol. Acyl CoA dehydrogenase  decanoyl CoA (EC 1.1.1, 1.3.99.3), encoded by WP_087064598.1.
- NAD+ + Dodecanoyl CoA n C120CoA <-> H+ + NADH + Trans Dodec 2 enoyl CoA in the cytosol. Acyl CoA dehydrogenase  dodecanoyl CoA, encoded by WP_087064598.1.

Subsystem: Lipids